MapMan bin: Cell wall organisation > cell wall proteins > hydroxyproline-rich glycoprotein activities > extensin activities > LRR-domain extensin
Species: Spirodela polyrhiza
Database: MapMan bin assignment (PLAZA 5.0)
Identifier: 21.4.1.3.2
Parent bin: Cell wall organisation > cell wall proteins > hydroxyproline-rich glycoprotein activities > extensin activities

Genes assigned to this bin (4):
- Spipo0G0049100
- Spipo21G0013700
- Spipo32G0010000
- Spipo9G0003700
